# Cytokine-cytokine receptor interaction - Oncorhynchus mykiss (rainbow trout) (part 2 of 2)
KEGG pathway omy04060
Organism: Oncorhynchus mykiss (rainbow trout) (Eukaryotes > Animals > Fishes > other Teleostei)
Derived from the reference map by orthology, which does not show that the pathway is active here.

Genes:
* 110486324: interleukin-21 receptor [K05075]
* epor (110486479): erythropoietin receptor [K05079]
* 110486699: tumor necrosis factor receptor superfamily member 16 [K02583]
* 110486729: tumor necrosis factor ligand superfamily member 14 [K05477]
* 110486918: interleukin-6 receptor subunit beta isoform X1 [K05060]
* clcf1 (110487734): uncharacterized protein clcf1 [K05421]
* tnfa (110487867): tumor necrosis factor [K03156]
* 110488319: tumor necrosis factor receptor superfamily member 6B [K05143]
* 110488555: RELT-like protein [K26541]
* 110488575: C-X-C motif chemokine 14 [K10033]
* 110488745: CD40 ligand [K03161]
* tgfb5 (110489077): transforming growth factor beta-2 proprotein [K13376]
* 110489166: growth differentiation factor 9 [K22673]
* 110489282: bone morphogenetic protein 8 [K16622]
* 110489482: interleukin 12B [K05425]
* 110489589: tumor necrosis factor receptor superfamily member 11A [K05147]
* 110489618: tumor necrosis factor ligand superfamily member 10 [K04721]
* bmp6 (110489762): bone morphogenetic protein 6 [K16620]
* tgfbr1b (110489797): TGF-beta receptor type-1 isoform X2 [K04674; EC 2.7.11.30]
* 110489843: growth differentiation factor 6 [K20012]
* 110489889: C-C chemokine receptor type 9 [K04184]
* ackr4b (110489965): atypical chemokine receptor 4b [K04186]
* inhbaa (110490008): inhibin subunit beta Aa [K04667]
* 110490048: interleukin 1 receptor accessory protein [K04723]
* 110490140: transforming growth factor beta-2 [K13376]
* 110490348: interleukin-15 receptor subunit alpha isoform X1 [K05074]
* lepb (110490587): leptin b [K05424]
* 110490693: interleukin-17 receptor A-like isoform X1 [K05164]
* 110491122: bone morphogenetic protein 7 [K16621]
* 110491127: interleukin 17 receptor E [K05168]
* 110491436: growth differentiation factor 2 [K05503]
* 110491438: growth differentiation factor 10 [K22674]
* 110491444: bone morphogenetic protein 2 [K21283]
* tnfrsf13b (110491449): tumor necrosis factor receptor superfamily member 13B isoform X1 [K05150]
* ngfrb (110491742): nerve growth factor receptor b [K02583]
* 110491862: tumor necrosis factor receptor superfamily member 6B [K05143]
* 110491966: activin receptor type-1B isoform X1 [K13567; EC 2.7.11.30]
* acvrl1 (110491967): serine/threonine-protein kinase receptor R3 [K13594; EC 2.7.11.30]
* tnfrsf9a (110492146): tumor necrosis factor receptor superfamily member 9 [K05146]
* il17rb (110492331): interleukin 17 receptor B [K05165]
* wu:fl23c11 (110492428): LOW QUALITY PROTEIN: interleukin-17 receptor C [K05166]
* 110492884: interleukin-21 receptor [K05075]
* ccr10 (110492888): C-C chemokine receptor type 10 [K04182]
* 110492907: interleukin 23 subunit alpha [K05426]
* bmp3 (110493526): bone morphogenetic protein 3 [K05496]
* ifngr1 (110493590): interferon gamma receptor 1 isoform X1 [K05132]
* 110493709: interleukin-6 receptor subunit beta [K05063]
* 110493841: growth differentiation factor 5 [K04664]
* il17rc (110494031): uncharacterized protein il17rc isoform X1 [K05166]
* 110494206: growth differentiation factor 11 [K22679]
* 110494313: activin receptor type-1B [K13567; EC 2.7.11.30]
* 110494536: bone morphogenetic protein 7 [K16621]
* 110494628: tumor necrosis factor receptor superfamily member 1B isoform X1 [K05141]
* 110494776: inhibin beta B chain [K22687]
* 110495069: interleukin 2 receptor beta [K05069]
* 110495071: interleukin 2 receptor beta [K05069]
* 110495072: interleukin-2 receptor subunit beta [K05069]
* 110495073: interleukin-2 receptor subunit beta [K05069]
* 110495196: tumor necrosis factor receptor superfamily member 10C-like [K05142]
* 110495453: C-X-C chemokine receptor type 1 [K05050]
* acvr1l (110495748): activin receptor type-1 isoform X2 [K04675; EC 2.7.11.30]
* 110495886: inhibin beta B chain [K22687]
* 110495930: activin receptor type-2A isoform X1 [K04670; EC 2.7.11.30]
* 110496033: TGF-beta receptor type-2 isoform X1 [K04388; EC 2.7.11.30]
* gdf6b (110496059): growth/differentiation factor 6-B [K20012]
* 110496162: bone morphogenetic protein 8 [K16622]
* tnfrsf11b (110496258): tumor necrosis factor receptor superfamily member 6B [K05143]
* 110496727: tumor necrosis factor superfamily, member 2 [K03156]
* 110496949: interleukin 6 [K05405]
* 110497002: C-X-C chemokine receptor type 1-like [K05050]
* il17a/f1 (110497745): interleukin 17a/f1 [K05494]
* bmp4 (110497765): bone morphogenetic protein 4 [K04662]
* 110497772: growth differentiation factor 7 [K20013]
* tgfb3 (110497921): transforming growth factor beta-3 proprotein [K13377]
* 110498070: C-C chemokine receptor type 6-like [K04181]
* 110498449: interleukin 15 [K05433]
* 110499035: growth differentiation factor 10 [K22674]
* 110499036: bone morphogenetic protein 10 [K22670]
* 110499048: tumor necrosis factor receptor superfamily member 13B [K05150]
* 110499283: interferon gamma receptor 1-like [K05132]
* bmp5 (110499371): bone morphogenetic protein 5 [K04663]
* 110499590: tumor necrosis factor receptor superfamily member 17 [K05153]
* 110500081: interleukin-17 receptor A [K05164]
* epoa (110500519): erythropoietin isoform X1 [K05437]
* il13ra1 (110500556): interleukin-13 receptor subunit alpha-1 [K05076]
* 110500573: tumor necrosis factor ligand superfamily member 12 [K05474]
* 110500589: interleukin-13 receptor subunit alpha-2 isoform X1 [K05076]
* 110500745: C-C motif chemokine 3 [K05408]
* rell1 (110500768): RELT-like protein 1 isoform X1 [K26541]
* 110501285: C-X-C chemokine receptor type 1 isoform X1 [K05050]
* ifngr2b (110501419): uncharacterized protein ifngr2b [K05133]
* 110501422: interferon alpha/beta receptor 1a-like [K05135]
* 110501423: interleukin-10 receptor subunit beta isoform X1 [K05135]
* 110501424: interferon receptor 2 [K05131]
* 110501518: activin receptor type-1 isoform X2 [K04675; EC 2.7.11.30]
* 110501520: activin receptor type-1C [K13568; EC 2.7.11.30]
* 110501538: T-cell surface glycoprotein CD4-like [K06454]
* cxcr4b (110501543): C-X-C chemokine receptor type 4 [K04189]
* 110501640: atypical chemokine receptor 3 [K04304]
* tnfsf11 (110501712): tumor necrosis factor ligand superfamily member 11 [K05473]
* edar (110501718): tumor necrosis factor receptor superfamily member EDAR [K05162]
* 110501778: TGF-beta receptor type-2 [K04388; EC 2.7.11.30]
* 110501797: inhibin beta B chain [K22687]
* 110501883: activin receptor type-2A [K04670; EC 2.7.11.30]
* gdf3 (110501935): growth differentiation factor 3 [K22672]
* 110502091: interleukin-1 receptor type 1 [K04386]
* 110502234: C-X-C motif chemokine 12 [K10031]
* 110502384: bone morphogenetic protein receptor type-1A isoform X2 [K04673; EC 2.7.11.30]
* fas (110502471): tumor necrosis factor receptor superfamily member 6 isoform X1 [K04390]
* 110502694: bone morphogenetic protein 5 [K04663]
* 110502937: C-C motif chemokine 25 [K13072]
* cxcr5 (110503290): C-X-C chemokine receptor type 5 isoform X1 [K04190]
* 110503302: bone morphogenetic protein 2 [K21283]
* 110503453: interleukin 12A [K05406]
* relt (110503477): tumor necrosis factor receptor superfamily member 19-like [K05156]
* tnfrsf19 (110504009): tumor necrosis factor receptor superfamily member 19 [K05155]
* 110504093: thrombopoietin [K06854]
* 110504156: cardiotrophin-like cytokine factor 1 [K05421]
* 110504334: interleukin 17A [K05489]
* rell2 (110504402): uncharacterized protein DKFZp434B061 [K26541]
* 110504548: tumor necrosis factor ligand superfamily member 13B-like [K05476]
* 110504616: interleukin 12B [K05425]
* 110504828: macrophage colony-stimulating factor 1 receptor 1 isoform X1 [K05090; EC 2.7.10.1]
* 110504983: bone morphogenetic protein receptor type-2-like [K04671; EC 2.7.11.30]
* 110505089: interleukin 21 [K05434]
* 110505380: C-C chemokine receptor type 6-like [K04181]
* 110505545: transforming growth factor beta-3 [K13377]
* nradd (110505609): tumor necrosis factor receptor superfamily member 16 isoform X1 [K02583]
* 110505692: growth differentiation factor 7 [K20013]
* 110505700: bone morphogenetic protein 4 [K04662]
* 110505720: interleukin 17F [K05494]
* 110507263: interleukin 12A [K05406]
* bmp16 (110507419): bone morphogenetic protein 16 [K21283]
* 110507445: uncharacterized protein LOC110507445 isoform X1 [K05134]
* 110507838: tumor necrosis factor receptor superfamily member 19 [K05155]
* smtla (110507854): growth hormone [K05438]
* 110508013: tumor necrosis factor receptor superfamily member 19-like [K05156]
* ccl20a.3 (110508205): C-C motif chemokine 20a.3 [K14625]
* 110508214: growth differentiation factor 15 [K05504]
* 110508456: C-C motif chemokine 20 [K14625]
* 110508669: TGF-beta receptor type-1 [K04674; EC 2.7.11.30]
* 110508673: C-C chemokine receptor type 3 [K04179]
* thpo (110508802): uncharacterized protein thpo isoform X1 [K06854]
* 110508867: atypical chemokine receptor 4 [K04186]
* 110508876: interleukin 12A [K05406]
* 110509048: interleukin 11 [K05417]
* 110509110: C-C chemokine receptor type 9 [K04184]
* inhbab (110509121): inhibin subunit beta Ab [K04667]
* 110509178: chemokine XC receptor 1 [K04193]
* 110509528: tumor necrosis factor receptor superfamily member 1A [K03158]
* 110509537: tumor necrosis factor receptor superfamily member 1A isoform X1 [K03158]
* 110509538: interleukin-6 receptor subunit beta [K05060]
* 110509557: interleukin 1 beta [K04519]
* 110509570: CD27 antigen [K05144]
* 110509576: CD27 antigen-like isoform X2 [K05144]
* 110509702: tumor necrosis factor receptor superfamily member 10A [K04722]
* 110509752: nodal [K04666]
* 110509876: C-C motif chemokine 19 [K05512]
* 110509923: erythropoietin [K05437]
* cxcl13 (110510485): C-X-C motif chemokine 13 [K10032]
* 110510500: C-X-C motif chemokine 13 [K10032]
* 110510821: interferon alpha [K05414]
* 110511235: interferon alpha [K05414]
* 110511354: interleukin-18 receptor accessory protein-like [K05174]
* bmpr2b (110511378): bone morphogenetic protein receptor type-2 [K04671; EC 2.7.11.30]
* 110512703: C-C chemokine receptor type 4-like [K04179]
* 110512719: C-C chemokine receptor type 5-like [K04180]
* 110513456: interleukin-2 receptor subunit beta [K05069]
* 110513917: prolactin receptor [K05081]
* 110514317: C-X-C chemokine receptor type 3 isoform X1 [K04188]
* 110514657: C-C motif chemokine 13 [K16595]
* 110514811: C-C motif chemokine 3 [K05408]
* ndr2 (110515024): nodal [K04666]
* 110515104: C-C motif chemokine 24 [K21097]
* 110515522: nerve growth factor-like [K02582]
* 110515790: C-C motif chemokine 13 [K16595]
* 110515815: nodal [K04666]
* 110516585: C-X-C chemokine receptor type 4 [K04189]
* 110516630: C-C motif chemokine 24 [K21097]
* 110517168: interferon alpha [K05414]
* 110517304: bone morphogenetic protein 7 [K16621]
* 110517705: interferon alpha [K05414]
* 110517824: interferon alpha [K05414]
* 110518225: C-X-C motif chemokine 13 [K10032]
* tgfbr2b (110518401): TGF-beta receptor type-2 [K04388; EC 2.7.11.30]
* 110518755: growth differentiation factor 6 [K20012]
* 110518831: interleukin-18 receptor 1-like [K05173]
* 110518912: interleukin 17C [K05491]
* tgfb2 (110519367): transforming growth factor beta-2 proprotein [K13376]
* 110520024: CXC chemokine receptor [K04189]
* 110520051: activin receptor type-1C-like isoform X1 [K13568; EC 2.7.11.30]
* 110520052: activin receptor type-1 isoform X1 [K04675; EC 2.7.11.30]
* 110520098: interleukin 34 [K22633]
* 110520169: interleukin 1 receptor-like 1 [K05171]
* 110520170: interleukin 1 receptor-like 1 [K05171]
* acvr2aa (110520186): activin receptor type-2A isoform X1 [K04670; EC 2.7.11.30]
* 110520286: inhibin beta B chain [K22687]
* tgfbr2l (110520304): TGF-beta receptor type-2 [K04388; EC 2.7.11.30]
* zmp:0000000936 (110520326): interleukin-1 receptor type 1 [K04386]
* 110520359: tumor necrosis factor receptor superfamily member EDAR [K05162]
* 110520367: tumor necrosis factor ligand superfamily member 11 isoform X1 [K05473]
* 110520437: atypical chemokine receptor 3-like [K04304]
* 110520605: C-X-C chemokine receptor type 1 [K05050]
* 110520635: interferon alpha/beta receptor 1a-like [K05135]
* 110520638: interferon receptor 2 [K05131]
* 110520706: tumor necrosis factor receptor superfamily member 11B [K05148]
* 110521615: tumor necrosis factor ligand superfamily member 6-like isoform X1 [K04389]
* 110521795: leptin receptor isoform X1 [K05062]
* mpl (110521821): thrombopoietin receptor isoform X2 [K05082]
* 110521934: prolactin [K05439]
* 110522289: tumor necrosis factor receptor superfamily member 21 isoform X1 [K05157]
* 110522446: bone morphogenetic protein 2 [K21283]
* 110522508: C-C chemokine receptor type 6 [K04181]
* 110522636: transforming growth factor beta-3 [K13377]
* 110522754: interleukin 6 signal transducer [K05060]
* il1b (110522811): interleukin-1 beta [K04519]
* bmpr1bb (110522929): bone morphogenetic protein receptor, type IBb isoform X1 [K13578; EC 2.7.11.30]
* 110523172: interleukin 31 receptor subunit alpha [K22630]
* 110523275: tumor necrosis factor ligand superfamily member 15 [K05478]
* tnfrsfa (110523488): tumor necrosis factor receptor superfamily member 10B [K04722]
* ndr1 (110523543): nodal-related 1 [K04666]
* 110523665: C-C motif chemokine 19 [K05512]
* 110523771: bone morphogenetic protein 10 [K22670]
* il7r (110523781): interleukin-7 receptor subunit alpha isoform X1 [K05072]
* 110524073: chemokine XC receptor 1 [K04193]
* 110524147: interleukin-6 receptor subunit beta [K05063]
* ccl44 (110524217): C-C motif chemokine 17 [K21083]
* 110524219: C-C motif chemokine 25 [K13072]
* amh (110524306): anti-mullerian hormone [K04665]
* il23r (110524480): interleukin-23 receptor [K05064]
* il12rb2 (110524481): interleukin-12 receptor subunit beta-2 isoform X1 [K05064]
* faslg (110524498): tumor necrosis factor ligand superfamily member 6 [K04389]
* lepr (110524724): leptin receptor [K05062]
* 110524756: thrombopoietin receptor isoform X1 [K05082]
* 110524910: ectodysplasin-A [K05480]
* 110524928: bone morphogenetic protein receptor type-2 isoform X1 [K04671; EC 2.7.11.30]
* 110524930: interleukin 11 receptor alpha [K05056]
* 110525015: tumor necrosis factor ligand superfamily member 15 [K04389]
* ccl19a.1 (110525193): C-C motif chemokine 19a.1 [K05512]
* lifra (110525228): LIF receptor subunit alpha a [K05058]
* bmpr1ba (110525233): bone morphogenetic protein receptor type-1B [K13578; EC 2.7.11.30]
* prlrb (110525444): prolactin receptor b isoform X1 [K05081]
* 110525714: nodal [K04666]
* 110525870: bone morphogenetic protein 10 [K22670]
* hdr (110525895): hematopoietic death receptor isoform X1 [K04722]
* ccl27a (110525961): C-C motif chemokine 27a [K05513]
* ghra (110525975): growth hormone receptor a [K05080]
* osmr (110526144): leukemia inhibitory factor receptor isoform X1 [K05058]
* 110526988: interleukin 16 [K22628]
* gdf5 (110527107): growth/differentiation factor 5 [K04664]
* ngfb (110527108): nerve growth factor [K02582]
* 110527377: tumor necrosis factor ligand superfamily member 10-like [K05473]
* 110527500: inhibin beta B chain [K22687]
* 110527542: activin receptor type-2A isoform X1 [K04670; EC 2.7.11.30]
* 110527592: interferon receptor 1 [K05130]
* 110527696: inhibin beta B chain [K22687]
* bmpr1aa (110527713): bone morphogenetic protein receptor type-1A isoform X1 [K04673; EC 2.7.11.30]
* si:ch73-361p23.3 (110527793): tumor necrosis factor receptor superfamily member 9 [K05142]
* tnfrsf1b (110527838): tumor necrosis factor receptor superfamily member 1B [K05141]
* 110528117: activin receptor type-1B isoform X3 [K13567; EC 2.7.11.30]
* 110528233: growth differentiation factor 11 [K22679]
* csf1a (110528367): uncharacterized protein csf1a [K05453]
* 110528435: interleukin 17 receptor C [K05166]
* 110528842: inhibin, alpha [K05500]
* 110528876: activin receptor type-1 [K04675; EC 2.7.11.30]
* 110529004: tumor necrosis factor receptor superfamily member 6 isoform X1 [K04390]
* admp (110529145): bone morphogenetic protein 2 [K21283]
* 110529294: transforming growth factor beta-3 [K13377]
* il17a/f3 (110529296): interleukin 17a/f3 [K05494]
* tnfrsf21 (110529670): tumor necrosis factor receptor superfamily member 21 [K05157]
* 110529872: bone morphogenetic protein 2 [K21283]
* il20rb (110529952): cytokine receptor family member B16 isoform X1 [K05137]
* ccr9a (110529980): chemokine receptor [K04184]
* 110529989: inhibin beta A chain [K04667]
* gdf15 (110530126): growth differentiation factor 15 [K05504]
* ackr4a (110530161): atypical chemokine receptor 4 [K04186]
* 110530382: C-C chemokine receptor type 8 [K04179]
* 110530388: TGF-beta receptor type-1 isoform X1 [K04674; EC 2.7.11.30]
* 110530627: C-X-C chemokine receptor type 4 [K04189]
* 110530632: granulocyte-macrophage colony-stimulating factor receptor alpha [K05066]
* 110530649: C-C motif chemokine 20 [K14625]
* 110530729: C-C motif chemokine 20 [K14625]
* 110530731: C-C motif chemokine 20 [K14625]
* 110530865: chemokine XC receptor 1-like [K04193]
* 110531007: C-C motif chemokine 20 [K14625]
* 110531045: activin receptor type-2B [K13596; EC 2.7.11.30]
* 110531086: C-C chemokine receptor type 6-like [K04181]
* bmp15 (110531412): bone morphogenetic protein 15 [K05498]
* 110531655: erythropoietin [K05437]
* 110531703: tumor necrosis factor ligand superfamily member 12 [K05474]
* 110531978: interleukin 17 receptor E [K05168]
* 110532217: tumor necrosis factor receptor superfamily member 25 [K05160]
* 110532464: tumor necrosis factor receptor superfamily member 9 [K05146]
* gdf10a (110532509): growth/differentiation factor 10 [K22674]
* 110532699: activin receptor type-1B isoform X1 [K13567; EC 2.7.11.30]
* 110532700: serine/threonine-protein kinase receptor R3 isoform X1 [K13594; EC 2.7.11.30]
* 110532760: tumor necrosis factor receptor superfamily member 14 isoform X2 [K05152]
* 110532762: tumor necrosis factor receptor superfamily member 14 isoform X1 [K05152]
* 110532763: tumor necrosis factor receptor superfamily member 14 [K05152]
* 110532768: tumor necrosis factor receptor superfamily member 14 isoform X1 [K05152]
* 110532769: tumor necrosis factor receptor superfamily member 14 isoform X1 [K05152]
* 110532774: tumor necrosis factor receptor superfamily member 14 [K05152]
* ngfa (110533299): neurotrophin-7 [K02582]
* 110533322: interleukin 12B [K05425]
* 110533775: interleukin 27 subunit alpha [K22629]
* 110533836: tumor necrosis factor receptor superfamily member 27 [K05163]
* 110533846: ectodysplasin-A [K05480]
* 110533936: erythropoietin [K05437]
* 110534057: transforming growth factor beta-1 proprotein-like [K13375]
* 110534179: macrophage colony-stimulating factor 1 receptor 1 isoform X1 [K05090; EC 2.7.10.1]
* si:dkey-92i15.4 (110534210): uncharacterized protein si:dkey-92i15.4 [K22628]
* smtlb (110534909): somatolactin beta [K05438]
* 110535204: TGF-beta receptor type-1 isoform X1 [K04674; EC 2.7.11.30]
* 110535239: bone morphogenetic protein 6 [K16620]
* 110535274: activin receptor type-2B [K13596; EC 2.7.11.30]
* tnfrsf11a (110535418): tumor necrosis factor receptor superfamily member 11A isoform X1 [K05147]
* 110535572: inhibin beta A chain [K04667]
* 110535609: atypical chemokine receptor 4-like [K04186]
* 110535665: C-C chemokine receptor type 9 [K04184]
* 110536068: interleukin 16 [K22628]
* 110536087: nodal [K04666]
* 110536280: tumor necrosis factor receptor superfamily member 10B isoform X1 [K04722]
* 110536401: interleukin 1 beta [K04519]
* 110536449: C-C motif chemokine 21 [K16062]
* 110536453: C-X-C motif chemokine 11 [K12672]
* 110536502: bone morphogenetic protein 3 [K05496]
* 110536815: bone morphogenetic protein receptor type-1B [K13578; EC 2.7.11.30]
* 110536847: tumor necrosis factor receptor superfamily member 19 [K05155]
* il11ra (110536851): interleukin-11 receptor subunit alpha isoform X1 [K05056]
* 110537151: bone morphogenetic protein 10 [K22670]
* 110537176: cardiotrophin 2 [K24382]
* 110537277: ectodysplasin-A [K05480]
* eda2r (110537287): uncharacterized protein eda2r isoform X1 [K05163]
* 110537349: interleukin 27 subunit alpha [K22629]
* 110537622: C-X-C chemokine receptor type 3-2 [K04188]
* 110537629: C-X-C chemokine receptor type 3-like [K04188]
* il12bb (110537792): interleukin-12 subunit beta [K05425]
* 110537852: interleukin-6 receptor subunit beta isoform X1 [K05060]
* 110538012: cytokine receptor common subunit beta [K04738]
* 110538043: interferon alpha [K05414]
* 110538045: interferon alpha [K05414]
* 110538046: interferon alpha [K05414]
* 110538047: interferon alpha [K05414]
* 110538048: interferon alpha [K05414]
* 110538049: interferon alpha [K05414]
* ifnphi1 (110538051): interferon a3 [K05414]
* 110538053: interferon alpha [K05414]
* 110538058: interferon alpha [K05414]
* 110538059: interferon alpha [K05414]
* 110538077: granulocyte colony-stimulating factor [K05423]
* 110538260: uncharacterized protein LOC110538260 [K05071]
* 110538267: interleukin-21 receptor [K05075]
* 110538308: erythropoietin receptor [K05079]
* 110538491: interleukin 8 [K10030]
* 110538653: tumor necrosis factor receptor superfamily member 16-like [K02583]
* 110538937: interferon alpha [K05414]
* 110538938: interferon alpha [K05414]
* 110538940: interferon alpha [K05414]
* 110538941: interferon alpha [K05414]
* 110538942: interferon alpha [K05414]
* 110539157: interferon alpha [K05414]
* 110539158: interferon alpha [K05414]
* 110539160: interferon alpha [K05414]
* 110539161: interferon alpha [K05414]
* 118936246: uncharacterized protein LOC118936246 isoform X1 [K05055]
* tgfb1a (118936254): transforming growth factor, beta 1a [K13375]
* 118936262: interferon alpha [K05414]
* 118936363: interferon alpha [K05414]
* 118936372: uncharacterized protein LOC118936372 isoform X1 [K05071]
* 118936417: interferon alpha [K05414]
* 118936566: C-X-C chemokine receptor type 2-like [K05050]
* 118936649: bone morphogenetic protein 4 [K04662]
* 118937412: C-X-C motif chemokine 11 [K12672]
* 118937413: C-X-C motif chemokine 11 [K12672]
* cntfr (118937616): ciliary neurotrophic factor receptor subunit alpha [K05059]
* 118937708: interferon alpha [K05414]
* 118937709: interferon alpha [K05414]
* 118937711: interferon alpha [K05414]
* 118937713: interferon alpha [K05414]
* 118937891: interferon alpha [K05414]
* 118937892: interferon alpha [K05414]
* 118937893: interferon alpha [K05414]
* 118938066: interferon alpha [K05414]
* 118938067: interferon alpha [K05414]
* tnfsf14b (118938165): tumor necrosis factor ligand superfamily member 14-like [K05477]
* 118938265: interferon alpha [K05414]
* 118938266: interferon alpha [K05414]
* 118938267: interferon alpha [K05414]
* 118938268: interferon alpha [K05414]
* 118938269: interferon alpha [K05414]
* 118938270: interferon alpha [K05414]
* 118938271: interferon alpha [K05414]
* 118938272: interferon alpha [K05414]
* 118938273: interferon alpha [K05414]
* 118938274: interferon alpha [K05414]
* 118938457: uncharacterized protein LOC118938457 [K05151]
* 118938789: C-C motif chemokine 20 [K14625]
* 118938790: C-C motif chemokine 20 [K14625]
* 118938931: prolactin [K05439]
* 118938933: interferon gamma [K04687]
* 118940077: tumor necrosis factor ligand superfamily member 14-like [K05477]
* ngfb (118940497): nerve growth factor-like [K02582]
* 118941082: interleukin-18 receptor 1-like [K05173]
* 118941094: atypical chemokine receptor 3-like [K04304]
* 118941101: C-X-C chemokine receptor type 2-like [K05050]
* ccl36.1 (118942949): C-C motif chemokine 36.1 [K05408]
* 118943005: prolactin [K05439]
* 118943614: growth differentiation factor 3 [K22672]
* 118944138: C-C chemokine receptor type 6-like [K04181]
* 118944444: C-C motif chemokine 24 [K21097]
* 118944470: C-C motif chemokine 24 [K21097]
* il11b (118946468): interleukin 11 [K05417]
* 118951907: interferon alpha [K05414]
* 118951912: interferon alpha [K05414]
* 118951913: interferon alpha [K05414]
* 118951914: interferon alpha [K05414]
* 118951915: interferon alpha [K05414]
* 118951916: interferon alpha [K05414]
* 118951917: interferon alpha [K05414]
* 118964552: ciliary neurotrophic factor receptor [K05059]
* 118964815: C-X-C motif chemokine 13 [K10032]
* 118965241: atypical chemokine receptor 3-like [K04304]
* 118965334: interleukin-18 receptor accessory protein-like [K05174]
* 118965336: prolactin receptor [K05081]
